Predicted complex F10-JAG1-SIRPD
Organism: Homo sapiens
Complex Portal accession: CPX-21851

Components:
- F10 (Coagulation factor X, UniProt P00742)
- JAG1 (Protein jagged-1, UniProt P78504)
- SIRPD (Signal-regulatory protein delta, UniProt Q9H106)

hu.MAP: huMAP3_04890.1
Evidence: machine learning method evidence used in automatic assertion (ECO:0008004)